Pyruvate metabolism in Lactobacillus sp.
Subsystem of Lactobacillus sp. Marseille-P3519 strain Marseille-P3519 (Tjmoutinho/Lactobacillus), a genome-scale metabolic model of Lactobacillus sp.. It holds 8 reactions and 15 genes.
The model file names no subsystems; reactions are grouped by the subsystem or pathway that their identifiers have in BiGG, VMH, KEGG or MetaCyc, so a group may be only a fragment of its pathway.

reaction | equation | compartment | EC | gene rule | PMID
rxn00146_c: (R)-Lactate:ferricytochrome-c 2-oxidoreductase | 2 Cytochrome c3+ + D-Lactate <-> Pyruvate + 2 H+ + 2 Cytochrome c2+ | cytosol | 1.1.2.4 | 1926284_._3_._peg_._1325 or 1926284_._3_._peg_._151 or 1926284_._3_._peg_._423 or 1926284_._3_._peg_._55 | -
rxn00147_c: ATP:pyruvate,water phosphotransferase | H2O + ATP + Pyruvate -> Phosphate + AMP + Phosphoenolpyruvate + 3 H+ | cytosol | 2.7.9.2 | 1926284_._3_._peg_._458 | -
rxn00500_c: (R)-Lactate:NAD+ oxidoreductase | NAD + D-Lactate <-> NADH + Pyruvate + H+ | cytosol | 1.1.1.28 | (1926284_._3_._peg_._1325 or 1926284_._3_._peg_._151 or 1926284_._3_._peg_._423 or 1926284_._3_._peg_._55) or (1926284_._3_._peg_._1325 or 1926284_._3_._peg_._151 or 1926284_._3_._peg_._423 or 1926284_._3_._peg_._55) | -
rxn00145_c: (S)-Lactate:ferricytochrome-c 2-oxidoreductase | 2 Cytochrome c3+ + L-Lactate <-> Pyruvate + 2 H+ + 2 Cytochrome c2+ | cytosol | 1.1.2.3 | 1926284_._3_._peg_._1003 or 1926284_._3_._peg_._1198 or 1926284_._3_._peg_._1467 or 1926284_._3_._peg_._1770 or 1926284_._3_._peg_._2020 | -
rxn00162_c: oxaloacetate carboxy-lyase (pyruvate-forming) | Oxaloacetate + H+ -> CO2 + Pyruvate | cytosol | 1.1.1.38, 1.1.1.40, 4.1.1.112 | 1926284_._3_._peg_._1062 | -
rxn00159_c: (S)-malate:NAD+ oxidoreductase (decarboxylating) | NAD + L-Malate -> NADH + CO2 + Pyruvate | cytosol | 1.1.1.38, 1.1.1.39 | 1926284_._3_._peg_._1912 | -
rxn00230_c: diphosphate:acetate phosphotransferase | PPi + Acetate <-> Phosphate + Acetylphosphate | cytosol | 2.7.2.12 | 1926284_._3_._peg_._760 | -
rxn00542_c: (S)-lactate acetaldehyde-lyase (formate-forming) | L-Lactate <-> Formate + Acetaldehyde | cytosol | 4.1.2.36 | 1926284_._3_._peg_._1002 or 1926284_._3_._peg_._493 | -

Genes: 1926284_._3_._peg_._1325, 1926284_._3_._peg_._151, 1926284_._3_._peg_._423, 1926284_._3_._peg_._55, 1926284_._3_._peg_._458, 1926284_._3_._peg_._1062, 1926284_._3_._peg_._1003, 1926284_._3_._peg_._1198, 1926284_._3_._peg_._1467, 1926284_._3_._peg_._1770, 1926284_._3_._peg_._2020, 1926284_._3_._peg_._1912, 1926284_._3_._peg_._760, 1926284_._3_._peg_._1002, 1926284_._3_._peg_._493